Organism: Amaranthus hypochondriacus
Source: PlantRegMap
Method: promoter scan with the factor's binding motif, no further support

Genes with the motif in their promoter (1240):
AHYPO_000046 AHYPO_000063 AHYPO_000073 AHYPO_000079 AHYPO_000092 AHYPO_000094 AHYPO_000096 AHYPO_000097 AHYPO_000172 AHYPO_000243 AHYPO_000262 AHYPO_000270 AHYPO_000273 AHYPO_000275 AHYPO_000310 AHYPO_000319 AHYPO_000348 AHYPO_000368 AHYPO_000387 AHYPO_000388 AHYPO_000450 AHYPO_000501 AHYPO_000534 AHYPO_000539 AHYPO_000576
AHYPO_000577 AHYPO_000608 AHYPO_000627 AHYPO_000657 AHYPO_000658 AHYPO_000659 AHYPO_000660 AHYPO_000686 AHYPO_000697 AHYPO_000722 AHYPO_000729 AHYPO_000738 AHYPO_000739 AHYPO_000741 AHYPO_000758 AHYPO_000760 AHYPO_000761 AHYPO_000826 AHYPO_000828 AHYPO_000832 AHYPO_000845 AHYPO_000873 AHYPO_001025 AHYPO_001079 AHYPO_001084
AHYPO_001086 AHYPO_001128 AHYPO_001154 AHYPO_001172 AHYPO_001183 AHYPO_001189 AHYPO_001196 AHYPO_001198 AHYPO_001202 AHYPO_001205 AHYPO_001208 AHYPO_001220 AHYPO_001224 AHYPO_001232 AHYPO_001268 AHYPO_001272 AHYPO_001291 AHYPO_001296 AHYPO_001303 AHYPO_001312 AHYPO_001316 AHYPO_001327 AHYPO_001371 AHYPO_001410 AHYPO_001432
AHYPO_001454 AHYPO_001468 AHYPO_001481 AHYPO_001496 AHYPO_001507 AHYPO_001514 AHYPO_001519 AHYPO_001551 AHYPO_001557 AHYPO_001567 AHYPO_001580 AHYPO_001592 AHYPO_001607 AHYPO_001608 AHYPO_001613 AHYPO_001627 AHYPO_001644 AHYPO_001672 AHYPO_001679 AHYPO_001683 AHYPO_001689 AHYPO_001732 AHYPO_001736 AHYPO_001768 AHYPO_001776
AHYPO_001780 AHYPO_001781 AHYPO_001795 AHYPO_001797 AHYPO_001809 AHYPO_001817 AHYPO_001845 AHYPO_001851 AHYPO_001860 AHYPO_001890 AHYPO_001919 AHYPO_001924 AHYPO_001927 AHYPO_001934 AHYPO_001937 AHYPO_001956 AHYPO_001976 AHYPO_001977 AHYPO_001980 AHYPO_002025 AHYPO_002027 AHYPO_002036 AHYPO_002051 AHYPO_002162 AHYPO_002170
AHYPO_002214 AHYPO_002238 AHYPO_002262 AHYPO_002267 AHYPO_002278 AHYPO_002305 AHYPO_002318 AHYPO_002324 AHYPO_002338 AHYPO_002341 AHYPO_002401 AHYPO_002430 AHYPO_002443 AHYPO_002468 AHYPO_002474 AHYPO_002476 AHYPO_002556 AHYPO_002565 AHYPO_002571 AHYPO_002587 AHYPO_002597 AHYPO_002601 AHYPO_002612 AHYPO_002613 AHYPO_002620
AHYPO_002622 AHYPO_002639 AHYPO_002670 AHYPO_002696 AHYPO_002700 AHYPO_002701 AHYPO_002746 AHYPO_002783 AHYPO_002808 AHYPO_002821 AHYPO_002830 AHYPO_002837 AHYPO_002888 AHYPO_002889 AHYPO_002907 AHYPO_002909 AHYPO_002914 AHYPO_002919 AHYPO_002930 AHYPO_002977 AHYPO_003010 AHYPO_003013 AHYPO_003029 AHYPO_003072 AHYPO_003075
AHYPO_003076 AHYPO_003120 AHYPO_003149 AHYPO_003156 AHYPO_003157 AHYPO_003178 AHYPO_003183 AHYPO_003257 AHYPO_003279 AHYPO_003287 AHYPO_003301 AHYPO_003303 AHYPO_003306 AHYPO_003307 AHYPO_003374 AHYPO_003381 AHYPO_003383 AHYPO_003389 AHYPO_003444 AHYPO_003467 AHYPO_003475 AHYPO_003485 AHYPO_003489 AHYPO_003492 AHYPO_003550
AHYPO_003558 AHYPO_003574 AHYPO_003576 AHYPO_003577 AHYPO_003603 AHYPO_003631 AHYPO_003660 AHYPO_003676 AHYPO_003703 AHYPO_003722 AHYPO_003752 AHYPO_003756 AHYPO_003769 AHYPO_003791 AHYPO_003800 AHYPO_003810 AHYPO_003811 AHYPO_003815 AHYPO_003824 AHYPO_003834 AHYPO_003851 AHYPO_003852 AHYPO_003905 AHYPO_003940 AHYPO_003954
AHYPO_003963 AHYPO_003986 AHYPO_003987 AHYPO_003993 AHYPO_004001 AHYPO_004007 AHYPO_004017 AHYPO_004018 AHYPO_004021 AHYPO_004090 AHYPO_004093 AHYPO_004098 AHYPO_004115 AHYPO_004130 AHYPO_004142 AHYPO_004143 AHYPO_004162 AHYPO_004169 AHYPO_004173 AHYPO_004195 AHYPO_004213 AHYPO_004236 AHYPO_004314 AHYPO_004343 AHYPO_004396
AHYPO_004405 AHYPO_004417 AHYPO_004439 AHYPO_004451 AHYPO_004506 AHYPO_004549 AHYPO_004570 AHYPO_004590 AHYPO_004593 AHYPO_004598 AHYPO_004619 AHYPO_004646 AHYPO_004664 AHYPO_004707 AHYPO_004709 AHYPO_004722 AHYPO_004740 AHYPO_004747 AHYPO_004760 AHYPO_004766 AHYPO_004792 AHYPO_004799 AHYPO_004811 AHYPO_004831 AHYPO_004845
AHYPO_004856 AHYPO_004861 AHYPO_004893 AHYPO_004912 AHYPO_004924 AHYPO_004927 AHYPO_004935 AHYPO_004944 AHYPO_004948 AHYPO_004951 AHYPO_004973 AHYPO_004976 AHYPO_004985 AHYPO_005005 AHYPO_005009 AHYPO_005011 AHYPO_005029 AHYPO_005044 AHYPO_005047 AHYPO_005054 AHYPO_005072 AHYPO_005093 AHYPO_005099 AHYPO_005109 AHYPO_005120
AHYPO_005161 AHYPO_005171 AHYPO_005179 AHYPO_005193 AHYPO_005196 AHYPO_005197 AHYPO_005213 AHYPO_005245 AHYPO_005246 AHYPO_005315 AHYPO_005317 AHYPO_005334 AHYPO_005340 AHYPO_005346 AHYPO_005369 AHYPO_005391 AHYPO_005415 AHYPO_005464 AHYPO_005487 AHYPO_005511 AHYPO_005531 AHYPO_005539 AHYPO_005551 AHYPO_005571 AHYPO_005583
AHYPO_005613 AHYPO_005655 AHYPO_005661 AHYPO_005680 AHYPO_005688 AHYPO_005698 AHYPO_005757 AHYPO_005794 AHYPO_005825 AHYPO_005830 AHYPO_005848 AHYPO_005853 AHYPO_005872 AHYPO_005887 AHYPO_005907 AHYPO_005929 AHYPO_005942 AHYPO_005983 AHYPO_006004 AHYPO_006041 AHYPO_006046 AHYPO_006054 AHYPO_006076 AHYPO_006121 AHYPO_006144
AHYPO_006179 AHYPO_006195 AHYPO_006211 AHYPO_006241 AHYPO_006260 AHYPO_006285 AHYPO_006288 AHYPO_006324 AHYPO_006325 AHYPO_006338 AHYPO_006355 AHYPO_006358 AHYPO_006370 AHYPO_006430 AHYPO_006435 AHYPO_006447 AHYPO_006470 AHYPO_006517 AHYPO_006547 AHYPO_006557 AHYPO_006560 AHYPO_006582 AHYPO_006594 AHYPO_006629 AHYPO_006642
AHYPO_006741 AHYPO_006743 AHYPO_006759 AHYPO_006800 AHYPO_006825 AHYPO_006853 AHYPO_006879 AHYPO_006900 AHYPO_006905 AHYPO_006909 AHYPO_006923 AHYPO_006959 AHYPO_006980 AHYPO_006990 AHYPO_006999 AHYPO_007011 AHYPO_007038 AHYPO_007040 AHYPO_007047 AHYPO_007050 AHYPO_007102 AHYPO_007110 AHYPO_007114 AHYPO_007152 AHYPO_007233
AHYPO_007234 AHYPO_007238 AHYPO_007277 AHYPO_007278 AHYPO_007281 AHYPO_007342 AHYPO_007363 AHYPO_007383 AHYPO_007403 AHYPO_007414 AHYPO_007420 AHYPO_007442 AHYPO_007487 AHYPO_007548 AHYPO_007577 AHYPO_007578 AHYPO_007587 AHYPO_007638 AHYPO_007668 AHYPO_007678 AHYPO_007683 AHYPO_007691 AHYPO_007709 AHYPO_007731 AHYPO_007763
AHYPO_007800 AHYPO_007822 AHYPO_007840 AHYPO_007867 AHYPO_007873 AHYPO_007894 AHYPO_007904 AHYPO_007941 AHYPO_007944 AHYPO_007952 AHYPO_007962 AHYPO_007979 AHYPO_007982 AHYPO_008002 AHYPO_008007 AHYPO_008026 AHYPO_008032 AHYPO_008043 AHYPO_008069 AHYPO_008118 AHYPO_008129 AHYPO_008139 AHYPO_008149 AHYPO_008159 AHYPO_008174
AHYPO_008180 AHYPO_008197 AHYPO_008200 AHYPO_008212 AHYPO_008219 AHYPO_008220 AHYPO_008333 AHYPO_008341 AHYPO_008343 AHYPO_008463 AHYPO_008498 AHYPO_008522 AHYPO_008557 AHYPO_008571 AHYPO_008572 AHYPO_008582 AHYPO_008586 AHYPO_008592 AHYPO_008604 AHYPO_008618 AHYPO_008626 AHYPO_008630 AHYPO_008649 AHYPO_008662 AHYPO_008674
AHYPO_008679 AHYPO_008689 AHYPO_008697 AHYPO_008700 AHYPO_008719 AHYPO_008746 AHYPO_008774 AHYPO_008807 AHYPO_008815 AHYPO_008820 AHYPO_008822 AHYPO_008829 AHYPO_008839 AHYPO_008846 AHYPO_008869 AHYPO_008875 AHYPO_008891 AHYPO_008910 AHYPO_008921 AHYPO_008931 AHYPO_008944 AHYPO_008957 AHYPO_008961 AHYPO_008964 AHYPO_008986
AHYPO_008987 AHYPO_008993 AHYPO_009002 AHYPO_009014 AHYPO_009104 AHYPO_009105 AHYPO_009112 AHYPO_009118 AHYPO_009173 AHYPO_009175 AHYPO_009196 AHYPO_009203 AHYPO_009217 AHYPO_009226 AHYPO_009261 AHYPO_009289 AHYPO_009293 AHYPO_009294 AHYPO_009301 AHYPO_009327 AHYPO_009384 AHYPO_009395 AHYPO_009443 AHYPO_009444 AHYPO_009471
AHYPO_009481 AHYPO_009499 AHYPO_009519 AHYPO_009522 AHYPO_009529 AHYPO_009536 AHYPO_009537 AHYPO_009546 AHYPO_009554 AHYPO_009594 AHYPO_009615 AHYPO_009659 AHYPO_009664 AHYPO_009687 AHYPO_009688 AHYPO_009697 AHYPO_009819 AHYPO_009821 AHYPO_009832 AHYPO_009852 AHYPO_009891 AHYPO_009904 AHYPO_009915 AHYPO_009926 AHYPO_009927
AHYPO_009955 AHYPO_009981 AHYPO_009987 AHYPO_009998 AHYPO_010003 AHYPO_010052 AHYPO_010077 AHYPO_010091 AHYPO_010092 AHYPO_010106 AHYPO_010123 AHYPO_010135 AHYPO_010140 AHYPO_010193 AHYPO_010203 AHYPO_010231 AHYPO_010235 AHYPO_010266 AHYPO_010270 AHYPO_010284 AHYPO_010308 AHYPO_010313 AHYPO_010327 AHYPO_010337 AHYPO_010389
AHYPO_010400 AHYPO_010407 AHYPO_010419 AHYPO_010433 AHYPO_010449 AHYPO_010478 AHYPO_010491 AHYPO_010503 AHYPO_010556 AHYPO_010581 AHYPO_010604 AHYPO_010623 AHYPO_010627 AHYPO_010632 AHYPO_010662 AHYPO_010685 AHYPO_010708 AHYPO_010710 AHYPO_010730 AHYPO_010749 AHYPO_010762 AHYPO_010773 AHYPO_010817 AHYPO_010835 AHYPO_010840
AHYPO_010866 AHYPO_010885 AHYPO_010901 AHYPO_010918 AHYPO_010927 AHYPO_010974 AHYPO_010984 AHYPO_010986 AHYPO_010991 AHYPO_010993 AHYPO_011012 AHYPO_011031 AHYPO_011071 AHYPO_011073 AHYPO_011074 AHYPO_011088 AHYPO_011096 AHYPO_011104 AHYPO_011129 AHYPO_011137 AHYPO_011153 AHYPO_011155 AHYPO_011169 AHYPO_011289 AHYPO_011291
AHYPO_011304 AHYPO_011360 AHYPO_011382 AHYPO_011388 AHYPO_011444 AHYPO_011450 AHYPO_011467 AHYPO_011497 AHYPO_011505 AHYPO_011522 AHYPO_011572 AHYPO_011588 AHYPO_011593 AHYPO_011621 AHYPO_011704 AHYPO_011729 AHYPO_011735 AHYPO_011752 AHYPO_011754 AHYPO_011784 AHYPO_011823 AHYPO_011828 AHYPO_011839 AHYPO_011843 AHYPO_011887
AHYPO_011898 AHYPO_011936 AHYPO_011940 AHYPO_011967 AHYPO_011985 AHYPO_011998 AHYPO_012009 AHYPO_012017 AHYPO_012026 AHYPO_012055 AHYPO_012056 AHYPO_012086 AHYPO_012107 AHYPO_012120 AHYPO_012127 AHYPO_012145 AHYPO_012150 AHYPO_012158 AHYPO_012223 AHYPO_012232 AHYPO_012247 AHYPO_012264 AHYPO_012298 AHYPO_012335 AHYPO_012364
AHYPO_012389 AHYPO_012431 AHYPO_012444 AHYPO_012466 AHYPO_012478 AHYPO_012492 AHYPO_012509 AHYPO_012525 AHYPO_012532 AHYPO_012548 AHYPO_012556 AHYPO_012561 AHYPO_012562 AHYPO_012567 AHYPO_012570 AHYPO_012598 AHYPO_012603 AHYPO_012611 AHYPO_012620 AHYPO_012621 AHYPO_012623 AHYPO_012630 AHYPO_012638 AHYPO_012647 AHYPO_012670
AHYPO_012691 AHYPO_012723 AHYPO_012734 AHYPO_012791 AHYPO_012793 AHYPO_012840 AHYPO_012842 AHYPO_012865 AHYPO_012888 AHYPO_012898 AHYPO_012912 AHYPO_012953 AHYPO_012960 AHYPO_012984 AHYPO_012985 AHYPO_012987 AHYPO_012989 AHYPO_012995 AHYPO_013018 AHYPO_013019 AHYPO_013029 AHYPO_013039 AHYPO_013070 AHYPO_013125 AHYPO_013141
AHYPO_013166 AHYPO_013189 AHYPO_013231 AHYPO_013239 AHYPO_013240 AHYPO_013329 AHYPO_013366 AHYPO_013385 AHYPO_013418 AHYPO_013468 AHYPO_013470 AHYPO_013479 AHYPO_013483 AHYPO_013491 AHYPO_013508 AHYPO_013509 AHYPO_013516 AHYPO_013518 AHYPO_013534 AHYPO_013536 AHYPO_013538 AHYPO_013559 AHYPO_013586 AHYPO_013588 AHYPO_013597
AHYPO_013628 AHYPO_013633 AHYPO_013638 AHYPO_013680 AHYPO_013690 AHYPO_013700 AHYPO_013706 AHYPO_013717 AHYPO_013725 AHYPO_013759 AHYPO_013768 AHYPO_013787 AHYPO_013789 AHYPO_013831 AHYPO_013846 AHYPO_013858 AHYPO_013861 AHYPO_013872 AHYPO_013881 AHYPO_013885 AHYPO_013894 AHYPO_013926 AHYPO_013952 AHYPO_013984 AHYPO_013997
AHYPO_013998 AHYPO_014002 AHYPO_014003 AHYPO_014012 AHYPO_014013 AHYPO_014030 AHYPO_014039 AHYPO_014040 AHYPO_014067 AHYPO_014068 AHYPO_014074 AHYPO_014100 AHYPO_014130 AHYPO_014143 AHYPO_014157 AHYPO_014168 AHYPO_014243 AHYPO_014269 AHYPO_014278 AHYPO_014324 AHYPO_014342 AHYPO_014351 AHYPO_014353 AHYPO_014360 AHYPO_014415
AHYPO_014426 AHYPO_014447 AHYPO_014458 AHYPO_014494 AHYPO_014500 AHYPO_014521 AHYPO_014537 AHYPO_014545 AHYPO_014551 AHYPO_014576 AHYPO_014589 AHYPO_014592 AHYPO_014594 AHYPO_014600 AHYPO_014643 AHYPO_014644 AHYPO_014650 AHYPO_014669 AHYPO_014675 AHYPO_014679 AHYPO_014697 AHYPO_014715 AHYPO_014729 AHYPO_014741 AHYPO_014742
AHYPO_014793 AHYPO_014794 AHYPO_014802 AHYPO_014817 AHYPO_014853 AHYPO_014870 AHYPO_014875 AHYPO_014877 AHYPO_014883 AHYPO_014886 AHYPO_014897 AHYPO_014941 AHYPO_015006 AHYPO_015016 AHYPO_015039 AHYPO_015042 AHYPO_015047 AHYPO_015059 AHYPO_015097 AHYPO_015100 AHYPO_015113 AHYPO_015122 AHYPO_015130 AHYPO_015137 AHYPO_015143
AHYPO_015155 AHYPO_015164 AHYPO_015210 AHYPO_015214 AHYPO_015218 AHYPO_015221 AHYPO_015237 AHYPO_015246 AHYPO_015247 AHYPO_015262 AHYPO_015270 AHYPO_015275 AHYPO_015308 AHYPO_015344 AHYPO_015359 AHYPO_015369 AHYPO_015380 AHYPO_015403 AHYPO_015405 AHYPO_015412 AHYPO_015441 AHYPO_015451 AHYPO_015488 AHYPO_015507 AHYPO_015509
AHYPO_015515 AHYPO_015516 AHYPO_015529 AHYPO_015536 AHYPO_015583 AHYPO_015596 AHYPO_015603 AHYPO_015651 AHYPO_015659 AHYPO_015726 AHYPO_015747 AHYPO_015750 AHYPO_015759 AHYPO_015798 AHYPO_015799 AHYPO_015804 AHYPO_015825 AHYPO_015826 AHYPO_015872 AHYPO_015922 AHYPO_015924 AHYPO_015951 AHYPO_015961 AHYPO_015965 AHYPO_015980
AHYPO_016022 AHYPO_016065 AHYPO_016117 AHYPO_016140 AHYPO_016150 AHYPO_016163 AHYPO_016179 AHYPO_016192 AHYPO_016203 AHYPO_016217 AHYPO_016223 AHYPO_016231 AHYPO_016235 AHYPO_016237 AHYPO_016248 AHYPO_016268 AHYPO_016300 AHYPO_016301 AHYPO_016302 AHYPO_016314 AHYPO_016351 AHYPO_016352 AHYPO_016376 AHYPO_016379 AHYPO_016401
AHYPO_016412 AHYPO_016427 AHYPO_016457 AHYPO_016465 AHYPO_016504 AHYPO_016515 AHYPO_016517 AHYPO_016526 AHYPO_016549 AHYPO_016558 AHYPO_016579 AHYPO_016640 AHYPO_016663 AHYPO_016667 AHYPO_016668 AHYPO_016715 AHYPO_016734 AHYPO_016750 AHYPO_016778 AHYPO_016786 AHYPO_016789 AHYPO_016801 AHYPO_016810 AHYPO_016813 AHYPO_016847
AHYPO_016895 AHYPO_016898 AHYPO_016936 AHYPO_016955 AHYPO_016969 AHYPO_016997 AHYPO_017009 AHYPO_017020 AHYPO_017046 AHYPO_017058 AHYPO_017098 AHYPO_017157 AHYPO_017166 AHYPO_017171 AHYPO_017185 AHYPO_017193 AHYPO_017209 AHYPO_017256 AHYPO_017300 AHYPO_017341 AHYPO_017380 AHYPO_017444 AHYPO_017457 AHYPO_017472 AHYPO_017480
AHYPO_017515 AHYPO_017538 AHYPO_017548 AHYPO_017566 AHYPO_017588 AHYPO_017618 AHYPO_017619 AHYPO_017623 AHYPO_017692 AHYPO_017771 AHYPO_017803 AHYPO_017824 AHYPO_017826 AHYPO_017829 AHYPO_017876 AHYPO_017880 AHYPO_017899 AHYPO_017915 AHYPO_018023 AHYPO_018028 AHYPO_018044 AHYPO_018053 AHYPO_018057 AHYPO_018067 AHYPO_018098
AHYPO_018106 AHYPO_018147 AHYPO_018172 AHYPO_018194 AHYPO_018211 AHYPO_018244 AHYPO_018259 AHYPO_018266 AHYPO_018289 AHYPO_018333 AHYPO_018334 AHYPO_018345 AHYPO_018388 AHYPO_018393 AHYPO_018428 AHYPO_018462 AHYPO_018507 AHYPO_018541 AHYPO_018590 AHYPO_018597 AHYPO_018610 AHYPO_018611 AHYPO_018615 AHYPO_018643 AHYPO_018650
AHYPO_018676 AHYPO_018687 AHYPO_018689 AHYPO_018698 AHYPO_018733 AHYPO_018761 AHYPO_018774 AHYPO_018777 AHYPO_018783 AHYPO_018808 AHYPO_018825 AHYPO_018832 AHYPO_018835 AHYPO_018860 AHYPO_018864 AHYPO_018896 AHYPO_018900 AHYPO_018944 AHYPO_018954 AHYPO_018971 AHYPO_018974 AHYPO_018976 AHYPO_018977 AHYPO_018984 AHYPO_018996
AHYPO_019004 AHYPO_019046 AHYPO_019061 AHYPO_019070 AHYPO_019076 AHYPO_019093 AHYPO_019121 AHYPO_019125 AHYPO_019131 AHYPO_019160 AHYPO_019169 AHYPO_019175 AHYPO_019225 AHYPO_019270 AHYPO_019354 AHYPO_019370 AHYPO_019399 AHYPO_019400 AHYPO_019411 AHYPO_019440 AHYPO_019441 AHYPO_019455 AHYPO_019475 AHYPO_019488 AHYPO_019539
AHYPO_019540 AHYPO_019544 AHYPO_019554 AHYPO_019608 AHYPO_019624 AHYPO_019641 AHYPO_019648 AHYPO_019672 AHYPO_019681 AHYPO_019700 AHYPO_019704 AHYPO_019801 AHYPO_019805 AHYPO_019822 AHYPO_019866 AHYPO_019885 AHYPO_019903 AHYPO_019923 AHYPO_019933 AHYPO_019952 AHYPO_019953 AHYPO_019968 AHYPO_019971 AHYPO_019983 AHYPO_020009
AHYPO_020104 AHYPO_020175 AHYPO_020180 AHYPO_020209 AHYPO_020212 AHYPO_020215 AHYPO_020266 AHYPO_020275 AHYPO_020276 AHYPO_020310 AHYPO_020322 AHYPO_020324 AHYPO_020353 AHYPO_020354 AHYPO_020371 AHYPO_020373 AHYPO_020383 AHYPO_020389 AHYPO_020446 AHYPO_020470 AHYPO_020473 AHYPO_020493 AHYPO_020498 AHYPO_020503 AHYPO_020522
AHYPO_020530 AHYPO_020533 AHYPO_020561 AHYPO_020576 AHYPO_020645 AHYPO_020659 AHYPO_020704 AHYPO_020716 AHYPO_020754 AHYPO_020778 AHYPO_020799 AHYPO_020875 AHYPO_020879 AHYPO_020882 AHYPO_020889 AHYPO_020905 AHYPO_020949 AHYPO_020978 AHYPO_021007 AHYPO_021008 AHYPO_021038 AHYPO_021051 AHYPO_021080 AHYPO_021082 AHYPO_021088
AHYPO_021132 AHYPO_021146 AHYPO_021170 AHYPO_021192 AHYPO_021203 AHYPO_021209 AHYPO_021225 AHYPO_021252 AHYPO_021264 AHYPO_021283 AHYPO_021307 AHYPO_021324 AHYPO_021340 AHYPO_021341 AHYPO_021373 AHYPO_021399 AHYPO_021405 AHYPO_021407 AHYPO_021427 AHYPO_021442 AHYPO_021465 AHYPO_021469 AHYPO_021490 AHYPO_021498 AHYPO_021534
AHYPO_021558 AHYPO_021575 AHYPO_021618 AHYPO_021639 AHYPO_021675 AHYPO_021702 AHYPO_021731 AHYPO_021739 AHYPO_021750 AHYPO_021752 AHYPO_021776 AHYPO_021788 AHYPO_021840 AHYPO_021869 AHYPO_021875 AHYPO_021902 AHYPO_021909 AHYPO_021928 AHYPO_021946 AHYPO_021949 AHYPO_021956 AHYPO_021957 AHYPO_021974 AHYPO_022028 AHYPO_022032
AHYPO_022042 AHYPO_022055 AHYPO_022085 AHYPO_022144 AHYPO_022150 AHYPO_022179 AHYPO_022188 AHYPO_022247 AHYPO_022279 AHYPO_022390 AHYPO_022397 AHYPO_022399 AHYPO_022460 AHYPO_022501 AHYPO_022522 AHYPO_022525 AHYPO_022538 AHYPO_022548 AHYPO_022550 AHYPO_022556 AHYPO_022572 AHYPO_022578 AHYPO_022596 AHYPO_022598 AHYPO_022607
AHYPO_022609 AHYPO_022631 AHYPO_022721 AHYPO_022756 AHYPO_022764 AHYPO_022842 AHYPO_022849 AHYPO_022872 AHYPO_022921 AHYPO_022933 AHYPO_022935 AHYPO_022950 AHYPO_022958 AHYPO_022975 AHYPO_023032

Regulon: AHYPO_004690 targets
